Organism: Dyadobacter luticola. Proteins placed by automatic annotation (unreviewed entries).

Sub-pathway: L-threonine from L-aspartate
Step 1 of 5: aspartate kinase (EC 2.7.2.4). Genes: FEN17_10625 (A0A5R9KUI8)
  L-aspartate + ATP = 4-phospho-L-aspartate + ADP [RHEA:23776]
Step 1 of 5: aspartate kinase (EC 2.7.2.4); homoserine dehydrogenase (EC 1.1.1.3). Genes: thrA (FEN17_19640, A0A5R9KRT1)
  L-aspartate + ATP = 4-phospho-L-aspartate + ADP [RHEA:23776]
  L-homoserine + NAD(+) = L-aspartate 4-semialdehyde + NADH + H(+) [RHEA:15757]
  L-homoserine + NADP(+) = L-aspartate 4-semialdehyde + NADPH + H(+) [RHEA:15761]
Step 2 of 5: aspartate-semialdehyde dehydrogenase (EC 1.2.1.11). Genes: asd (FEN17_24050, A0A5R9KNM2)
  L-aspartate 4-semialdehyde + phosphate + NADP(+) = 4-phospho-L-aspartate + NADPH + H(+) [RHEA:24284]
Step 4 of 5: homoserine kinase (EC 2.7.1.39). Genes: thrB (FEN17_19645, A0A5R9KR93)
  L-homoserine + ATP = O-phospho-L-homoserine + ADP + H(+) [RHEA:13985]
Step 5 of 5: threonine synthase (EC 4.2.3.1). Genes: thrC (FEN17_27035, A0A5R9KM00)
  O-phospho-L-homoserine + H2O = L-threonine + phosphate [RHEA:10840]

Pathway: L-threonine biosynthesis (amino-acid biosynthesis) in Dyadobacter luticola.
